2-deoxy-D-ribose 1-phosphate degradation in Mandrillus leucophaeus

Class: Carbohydrate degradation. Proteins placed by automatic annotation (unreviewed entries).

Sub-pathway: D-glyceraldehyde 3-phosphate and acetaldehyde from 2-deoxy-alpha-D-ribose 1-phosphate
Step 2 of 2: deoxyribose-phosphate aldolase (EC 4.1.2.4). Genes: ENSMLEG00000028470.1 (A0A2K5XZ60)
  2-deoxy-D-ribose 5-phosphate = D-glyceraldehyde 3-phosphate + acetaldehyde [RHEA:12821]
